# Valine, leucine and isoleucine biosynthesis - Mycobacteroides saopaulense
KEGG pathway msao00290
Organism: Mycobacteroides saopaulense (Prokaryotes > Bacteria > Actinomycetota > Mycobacteroides)
The steps and any description are KEGG's general ones. This genome's genes are matched to them by orthology.
Class: Metabolism > Amino acid metabolism

[Valine/isoleucine biosynthesis, pyruvate => valine / 2-oxobutanoate => isoleucine (module M00019, complete in this genome)]
Step 1: Pyruvate => (S)-2-Acetolactate. (S)-2-Acetolactate + CO2 <=> 2 Pyruvate (R00226, EC 2.2.1.6). Catalysed by acetolactate synthase I/II/III large subunit: MYCSP_09275, MYCSP_15150; acetolactate synthase I/III small subunit: MYCSP_15145.
Step 2: (S)-2-Acetolactate <=> 3-Hydroxy-3-methyl-2-oxobutanoic acid (R05071, EC 1.1.1.86). Catalysed by ketol-acid reductoisomerase: MYCSP_15140.
Step 3: 3-Hydroxy-3-methyl-2-oxobutanoic acid <=> (R)-2,3-Dihydroxy-3-methylbutanoate. (R)-2,3-Dihydroxy-3-methylbutanoate + NADP+ <=> 3-Hydroxy-3-methyl-2-oxobutanoic acid + NADPH + H+ (R04440, EC 1.1.1.86). Catalysed by ketol-acid reductoisomerase: MYCSP_15140.
- Alternative to steps 2-3: (S)-2-Acetolactate => (R)-2,3-Dihydroxy-3-methylbutanoate. (R)-2,3-Dihydroxy-3-methylbutanoate + NADP+ <=> (S)-2-Acetolactate + NADPH + H+ (R04439, EC 1.1.1.86). Catalysed by ketol-acid reductoisomerase: MYCSP_15140.
Step 4: (R)-2,3-Dihydroxy-3-methylbutanoate => 3-Methyl-2-oxobutanoic acid. (R)-2,3-Dihydroxy-3-methylbutanoate <=> 3-Methyl-2-oxobutanoic acid + H2O (R04441, EC 4.2.1.9). Catalysed by dihydroxy-acid dehydratase: MYCSP_21165.
Step 5: 3-Methyl-2-oxobutanoic acid => L-Valine. L-Valine + 2-Oxoglutarate <=> 3-Methyl-2-oxobutanoic acid + L-Glutamate (R01214, EC 2.6.1.42). Catalysed by branched-chain amino acid aminotransferase: MYCSP_08510.
Step 6: New starting compound: 2-Oxobutanoate => (S)-2-Aceto-2-hydroxybutanoate. Pyruvate + 2-Oxobutanoate <=> (S)-2-Aceto-2-hydroxybutanoate + CO2 (R08648, EC 2.2.1.6). Catalysed by acetolactate synthase I/II/III large subunit: MYCSP_09275, MYCSP_15150; acetolactate synthase I/III small subunit: MYCSP_15145.
Step 7: (S)-2-Aceto-2-hydroxybutanoate <=> (R)-3-Hydroxy-3-methyl-2-oxopentanoate (R05069, EC 1.1.1.86). Catalysed by ketol-acid reductoisomerase: MYCSP_15140.
Step 8: (R)-3-Hydroxy-3-methyl-2-oxopentanoate <=> (R)-2,3-Dihydroxy-3-methylpentanoate. (R)-2,3-Dihydroxy-3-methylpentanoate + NADP+ <=> (R)-3-Hydroxy-3-methyl-2-oxopentanoate + NADPH + H+ (R05068, EC 1.1.1.86). Catalysed by ketol-acid reductoisomerase: MYCSP_15140.
Step 9: (R)-2,3-Dihydroxy-3-methylpentanoate => (S)-3-Methyl-2-oxopentanoic acid. (R)-2,3-Dihydroxy-3-methylpentanoate <=> (S)-3-Methyl-2-oxopentanoic acid + H2O (R05070, EC 4.2.1.9). Catalysed by dihydroxy-acid dehydratase: MYCSP_21165.
Step 10: (S)-3-Methyl-2-oxopentanoic acid => L-Isoleucine. L-Isoleucine + 2-Oxoglutarate <=> (S)-3-Methyl-2-oxopentanoic acid + L-Glutamate (R02199, EC 2.6.1.42). Catalysed by branched-chain amino acid aminotransferase: MYCSP_08510.

[Leucine biosynthesis, 2-oxoisovalerate => 2-oxoisocaproate (module M00432, complete in this genome)]
Step 1: 3-Methyl-2-oxobutanoic acid + Acetyl-CoA => alpha-Isopropylmalate. alpha-Isopropylmalate + CoA <=> Acetyl-CoA + 3-Methyl-2-oxobutanoic acid + H2O (R01213, EC 2.3.3.13). Catalysed by 2-isopropylmalate synthase: MYCSP_01460.
Step 2: alpha-Isopropylmalate <=> (2R,3S)-3-Isopropylmalate. alpha-Isopropylmalate <=> 2-Isopropylmaleate + H2O (R03968, EC 4.2.1.33). Catalysed by 3-isopropylmalate/(R)-2-methylmalate dehydratase large subunit: MYCSP_15010; 3-isopropylmalate/(R)-2-methylmalate dehydratase small subunit: MYCSP_15005. Then: (2R,3S)-3-Isopropylmalate <=> 2-Isopropylmaleate + H2O (R04001, EC 4.2.1.33). Catalysed by 3-isopropylmalate/(R)-2-methylmalate dehydratase large subunit: MYCSP_15010; 3-isopropylmalate/(R)-2-methylmalate dehydratase small subunit: MYCSP_15005.
Step 3: (2R,3S)-3-Isopropylmalate => 4-Methyl-2-oxopentanoate. (2R,3S)-3-Isopropylmalate + NAD+ <=> (2S)-2-Isopropyl-3-oxosuccinate + NADH + H+ (R04426, EC 1.1.1.85). Catalysed by 3-isopropylmalate dehydrogenase: MYCSP_15065. Then: 4-Methyl-2-oxopentanoate + CO2 <=> (2S)-2-Isopropyl-3-oxosuccinate (R01652). Non-enzymatic.

[Isoleucine biosynthesis, pyruvate => 2-oxobutanoate (module M00535, partly present)]
Step 1: Pyruvate => (R)-2-Methylmalate. Reaction R07399. No gene is listed for this step.
Step 2: (R)-2-Methylmalate => 2-Methylmaleate. (R)-2-Methylmalate <=> 2-Methylmaleate + H2O (R03896, EC 4.2.1.35). Catalysed by 3-isopropylmalate/(R)-2-methylmalate dehydratase large subunit: MYCSP_15010; 3-isopropylmalate/(R)-2-methylmalate dehydratase small subunit: MYCSP_15005.
Step 3: 2-Methylmaleate => D-erythro-3-Methylmalate. 2-Methylmaleate + H2O <=> D-erythro-3-Methylmalate (R03898, EC 4.2.1.35). Catalysed by 3-isopropylmalate/(R)-2-methylmalate dehydratase large subunit: MYCSP_15010; 3-isopropylmalate/(R)-2-methylmalate dehydratase small subunit: MYCSP_15005.
Step 4: D-erythro-3-Methylmalate => 2-Oxobutanoate. 2-Oxobutanoate + CO2 + NADH + H+ <=> D-erythro-3-Methylmalate + NAD+ (R00994, EC 1.1.1.85). Catalysed by 3-isopropylmalate dehydrogenase: MYCSP_15065.

[Further reactions]
- L-Threonine => 2-Oxobutanoate. L-Threonine <=> 2-Oxobutanoate + Ammonia (R00996, EC 4.3.1.19). Catalysed by threonine dehydratase: MYCSP_05290, MYCSP_11960.
- 3-Methyl-2-oxobutanoic acid <=> L-Valine. L-Valine + Pyruvate <=> 3-Methyl-2-oxobutanoic acid + L-Alanine (R01215, EC 2.6.1.66). Catalysed by alanine-synthesizing transaminase: MYCSP_20205.
- L-Leucine <=> 4-Methyl-2-oxopentanoate. L-Leucine + 2-Oxoglutarate <=> 4-Methyl-2-oxopentanoate + L-Glutamate (R01090, EC 2.6.1.42). Catalysed by branched-chain amino acid aminotransferase: MYCSP_08510.

[Modules complete in this genome]
- Valine/isoleucine biosynthesis, pyruvate => valine / 2-oxobutanoate => isoleucine (M00019)
- Isoleucine biosynthesis, threonine => 2-oxobutanoate => isoleucine (M00570)
- Leucine biosynthesis, 2-oxoisovalerate => 2-oxoisocaproate (M00432)
